Organism: Diutina rugosa. Proteins placed by automatic annotation (unreviewed entries).

Other members. Genes: DIURU_002486 (A0A642UQ81)

Pathway: FMN biosynthesis (cofactor biosynthesis) in Diutina rugosa.
